# Taurine and hypotaurine metabolism - Colletotrichum destructivum
KEGG pathway cdet00430
Organism: Colletotrichum destructivum (Eukaryotes > Fungi > Ascomycetes > Sordariomycetes)
Projected from a reference pathway through KEGG orthologs, so not all of it need apply to this organism.
Class: Metabolism > Metabolism of other amino acids

## Reactions
  Acetyl phosphate <=> Acetate. ATP + Acetate <=> ADP + Acetyl phosphate (R00315, EC 2.7.2.1). Catalysed by acetate kinase: CDEST_10101 (87946603).
  L-Cysteine => 3-Sulfino-L-alanine. L-Cysteine + Oxygen <=> 3-Sulfino-L-alanine (R00893, EC 1.13.11.20). Catalysed by cysteine dioxygenase: CDEST_05359 (87941862).
  L-Cysteate => Taurine. L-Cysteate <=> Taurine + CO2 (R01682, EC 4.1.1.15). Catalysed by glutamate decarboxylase: CDEST_03550 (87940053), CDEST_07332 (87943835), CDEST_08063 (87944566).
  L-Glutamate => 2-Oxoglutarate. L-Glutamate + NAD+ + H2O <=> 2-Oxoglutarate + Ammonia + NADH + H+ (R00243, EC 1.4.1.2). Catalysed by glutamate dehydrogenase: CDEST_00194 (87936697).
  Taurine => 5-L-Glutamyl-taurine. (5-L-Glutamyl)-peptide + Taurine <=> Peptide + 5-L-Glutamyl-taurine (R01687, EC 2.3.2.2). Catalysed by gamma-glutamyltranspeptidase / glutathione hydrolase: CDEST_06641 (87943144), CDEST_08986 (87945489), CDEST_13546 (87950046).
  3-Sulfino-L-alanine => Hypotaurine. 3-Sulfino-L-alanine <=> Hypotaurine + CO2 (R02466, EC 4.1.1.15). Catalysed by glutamate decarboxylase: CDEST_03550, CDEST_07332, CDEST_08063.
  Hypotaurine => Taurine. Hypotaurine + NADPH + H+ + Oxygen <=> Taurine + NADP+ + H2O (R12959, EC 1.8.1.-). Catalysed by dimethylaniline monooxygenase (N-oxide forming) / hypotaurine monooxygenase: CDEST_11608 (87948108).

## Compounds on the reference map, across all species
Pyruvate; Acetyl-CoA; L-Glutamate; 2-Oxoglutarate; Acetate; L-Alanine; Acetaldehyde; Sulfite; L-Cysteine; Acetyl phosphate; Taurine; L-Cysteate; Hypotaurine; Sulfoacetaldehyde; 3-Sulfino-L-alanine; Cysteamine; Taurocyamine; N-Phosphotaurocyamine; Taurocholate; 2-Hydroxyethanesulfonate; 5-L-Glutamyl-taurine; Aminoacetaldehyde; Sulfoacetate; Sulfoacetyl-CoA

## Related pathways
  Cysteine and methionine metabolism; Cyanoamino acid metabolism; Glutathione metabolism; Pyruvate metabolism; Sulfur metabolism
